Organism: Beta vulgaris
Source: MapMan bin assignment (PLAZA 5.0)

Genes assigned to this bin (1):
- EL10Ac9g22038

MapMan bin: RNA processing > RNA 3'-end processing > mRNA polyadenylation > Cleavage and Polyadenylation Specificity Factor (CPSF) complex > nuclease component CPSF73-I
Identifier: 16.3.1.2.3
Parent bin: RNA processing > RNA 3'-end processing > mRNA polyadenylation > Cleavage and Polyadenylation Specificity Factor (CPSF) complex
